Glycerophospholipid metabolism in Phaeocystidibacter luteus

Class: Membrane lipid metabolism. Proteins placed by automatic annotation (unreviewed entries).

Member: glycerol-3-phosphate dehydrogenase [NAD(P)(+)] (EC 1.1.1.94); glycerol-3-phosphate dehydrogenase (NAD(+)) (EC 1.1.1.8). Genes: gpsA (F8C67_10515, A0A6N6RK53)
  sn-glycerol 3-phosphate + NAD(+) = dihydroxyacetone phosphate + NADH + H(+) [RHEA:11092]
  sn-glycerol 3-phosphate + NADP(+) = dihydroxyacetone phosphate + NADPH + H(+) [RHEA:11096]
